Biosynthesis of various plant secondary metabolites - Sphingobacterium thalpophilum
KEGG pathway stha00999
Organism: Sphingobacterium thalpophilum (Prokaryotes > Bacteria > Bacteroidota > Sphingobacterium)
The steps and any description are KEGG's general ones. This genome's genes are matched to them by orthology.
Class: Metabolism > Biosynthesis of other secondary metabolites

Reactions
* L-Methionine => S-Adenosyl-L-methionine. Orthophosphate + Diphosphate + S-Adenosyl-L-methionine <=> ATP + L-Methionine + H2O (R00177, EC 2.5.1.6). Catalysed by S-adenosylmethionine synthetase: metK (NCTC11429_01692).
* cis-beta-D-Glucosyl-2-hydroxycinnamate => cis-2-Hydroxycinnamate. cis-beta-D-Glucosyl-2-hydroxycinnamate + H2O <=> cis-2-Hydroxycinnamate + D-Glucose (R04998, EC 3.2.1.21). Catalysed by beta-glucosidase: bglX_1 (NCTC11429_00851), bglX_2 (NCTC11429_03291); beta-glucosidase: bglA_2 (NCTC11429_04139).
